Predicted complex LZTS1-UNC119B
Organism: Homo sapiens
Complex Portal accession: CPX-13137

Components:
1. UNC119B (Protein unc-119 homolog B, UniProt A6NIH7)
2. LZTS1 (Leucine zipper putative tumor suppressor 1, UniProt Q9Y250)

hu.MAP: huMAP3_04431.1
Evidence: machine learning method evidence used in automatic assertion (ECO:0008004)